Organism: Brachybacterium nesterenkovii. Proteins placed by automatic annotation (unreviewed entries).

Sub-pathway: (S)-lactate from pyruvate
Step 1 of 1: L-lactate dehydrogenase (EC 1.1.1.27). Genes: ldh (FM110_06690, A0A1X6WZV4)
  (S)-lactate + NAD(+) = pyruvate + NADH + H(+) [RHEA:23444]

Pathway: pyruvate fermentation to lactate (fermentation) in Brachybacterium nesterenkovii.
